Acarbose and validamycin biosynthesis - Prevotella nigrescens
KEGG pathway pni00525
Organism: Prevotella nigrescens (Prokaryotes > Bacteria > Bacteroidota > Prevotella)
Derived from the reference map by orthology, which does not show that the pathway is active here.
Only part of this genome's gene assignments is listed here.
Class: Metabolism > Biosynthesis of other secondary metabolites

Reactions:
* D-Glucose 1-phosphate => dTDP-glucose. dTTP + D-Glucose 1-phosphate <=> Diphosphate + dTDP-glucose (R02328, EC 2.7.7.24). Catalysed by glucose-1-phosphate thymidylyltransferase: rfbA (J5A59_07180).
* dTDP-glucose => dTDP-4-oxo-6-deoxy-D-glucose. dTDP-glucose <=> dTDP-4-oxo-6-deoxy-D-glucose + H2O (R06513, EC 4.2.1.46). Catalysed by dTDP-glucose 4,6-dehydratase: rfbB (J5A59_09085).
